phenylpropanoid biosynthesis

Organism: Zea mays
Source: MaizeCyc Gramene table (computationally predicted pathway/genome database)
The source copy stores no step order; order and directions below are inferred from shared metabolites.

Identifier: PWY-361
Synonyms: monolignol biosynthesis; monolignols biosynthesis; lignin biosynthesis
Pathway class: Lignin Biosynthesis; Secondary Cell Wall
Linked pathways: NADPH -> (S)-malate + NADP+ => pyruvate + CO2 + NADPH; sinapaldehyde -> ferulate and sinapate biosynthesis; coniferaldehyde -> monolignol glucosides biosynthesis -> ferulate and sinapate biosynthesis; 4-coumarate -> phenylpropanoid biosynthesis, initial reactions
Evidence in the reference record: experimental
References: PMID 14503002, 11960740

Summary (from the reference record of this pathway):
Lignin is a three dimensional polymer of phenylpropanoid alcohols (monolignols). Lignin is always associated with cell wall cellulose and hemicellulose, and provides mechanical rigidity to plant-supporting and plant-conducting tissues. There are three monolignols, p-coumaryl alcohol, coniferyl alcohol, and sinapyl alcohol. The relative amounts of these monolignols found in lignin show plant specificity. Gymnosperm lignins contain mainly coniferyl alcohol, angiosperm lignins contain both coniferyl alcohol and sinapyl alcohol, whereas all three types of monolignols are found within lignins of grasses. The transport of monolignols to the cell wall and their lignification to lignin is poorly understood. These events possibly involve glucosylation. Lignification is possibly catalyzed by peroxidase. In the past decade, the lignin biosynthesis pathway has been redrawn several times based on new genetic and biochemical evidences. The pathway depicted here only illustrates the major routes to lignin monomers.

Reaction steps:
1. 4-coumarate + coenzyme A + ATP => (E)-4-coumaroyl-CoA + AMP + diphosphate (EC 6.2.1.12; 4-COUMARATE--COA-LIGASE-RXN)
   enzyme: Putative 4-coumarate-CoA ligase-like protein, encoded by GBWI-50629
   enzyme: Trans-feruloyl-CoA synthase, encoded by GBWI-70120, GBWI-71027, GBWI-66373, GBWI-85908, GBWI-52781
   enzyme: 4-coumarate--CoA ligase, encoded by GBWI-82535, GBWI-57168, GBWI-58783, GBWI-84430, GBWI-82387
   enzyme: Long-chain-fatty-acid--CoA ligase, encoded by GBWI-78867, GBWI-73157
2. shikimate + (E)-4-coumaroyl-CoA => 4-coumaroylshikimate + coenzyme A (EC 2.3.1.133; 2.3.1.133-RXN)
   enzyme: Shikimate O-hydroxycinnamoyltransferase, encoded by GBWI-75671, GBWI-49632, GBWI-67630, GBWI-78413, GBWI-57270
3. 4-coumaroylshikimate + NADPH + dioxygen + H+ => 5-O-caffeoylshikimate + NADP+ + H2O (EC 1.14.13.36; RXN-2581)
   enzyme: 5-O-(4-coumaroyl)-D-quinate 3'-monooxygenase, encoded by GBWI-79982, GBWI-76013, GBWI-63681
4. L-quinate + (E)-4-coumaroyl-CoA => trans-5-O-(4-coumaroyl)-D-quinate + coenzyme A (EC 2.3.1.133; RXN-2601)
   enzyme: Shikimate O-hydroxycinnamoyltransferase, encoded by GBWI-75671, GBWI-49632, GBWI-67630, GBWI-78413, GBWI-57270
   follows step 1
5. H+ + trans-5-O-(4-coumaroyl)-D-quinate + dioxygen + NADPH => chlorogenate + H2O + NADP+ (EC 1.14.13.36; 1.14.13.36-RXN)
   enzyme: 5-O-(4-coumaroyl)-D-quinate 3'-monooxygenase, encoded by GBWI-79982, GBWI-76013, GBWI-63681
6. (E)-4-coumaroyl-CoA + NADPH + H+ => 4-coumaraldehyde + NADP+ + coenzyme A (EC 1.2.1.44; RXN-1101)
   enzyme: Cinnamoyl-CoA reductase, encoded by GBWI-54301, GBWI-71373, GBWI-66408, GBWI-54300, GBWI-85940
   enzyme: 3-beta-hydroxy-Delta(5)-steroid dehydrogenase, encoded by GBWI-58588
   follows step 1
7. 4-coumaraldehyde + NADPH + H+ => 4-coumaryl alcohol + NADP+ (EC 1.1.1.195; RXN-1102)
   enzyme: Coniferyl-alcohol dehydrogenase, encoded by GBWI-66475
8. S-adenosyl-L-methionine + (E)-caffeoyl-CoA => H+ + feruloyl-CoA + S-adenosyl-L-homocysteine (EC 2.1.1.104; CAFFEOYL-COA-O-METHYLTRANSFERASE-RXN)
   enzyme: Caffeoyl-CoA O-methyltransferase, encoded by GBWI-51482, GBWI-72035, GBWI-61876, GBWI-80577, GBWI-72034
   enzyme: Caffeoyl-CoA O-methyltransferase 1, encoded by GBWI-49412
9. H+ + feruloyl-CoA + NADPH => coniferaldehyde + NADP+ + coenzyme A (EC 1.2.1.44; RXN-1106)
   enzyme: Cinnamoyl-CoA reductase, encoded by GBWI-54301, GBWI-71373, GBWI-66408, GBWI-54300, GBWI-85940
   enzyme: 3-beta-hydroxy-Delta(5)-steroid dehydrogenase, encoded by GBWI-58588
10. S-adenosyl-L-methionine + 5-hydroxy-coniferaldehyde => H+ + S-adenosyl-L-homocysteine + sinapaldehyde (EC 2.1.1.68; RXN-1143)
   enzyme: Quercetin 3-O-methyltransferase, encoded by GBWI-69591, GBWI-53717
11. sinapaldehyde + NADPH + H+ => sinapyl alcohol + NADP+ (EC 1.1.1.195; RXN-1125)
   enzyme: Coniferyl-alcohol dehydrogenase, encoded by GBWI-66475
12. reaction without a stored equation (EC 1.1.1.195; RXN-11654)
   enzyme: Coniferyl-alcohol dehydrogenase, encoded by GBWI-66475

Genes (36): GBWI-50629, GBWI-70120, GBWI-82535, GBWI-71027, GBWI-78867, GBWI-57168, GBWI-73157, GBWI-58783, GBWI-84430, GBWI-82387, GBWI-66373, GBWI-85908, GBWI-52781, GBWI-75671, GBWI-49632, GBWI-67630, GBWI-78413, GBWI-57270, GBWI-79982, GBWI-76013, GBWI-63681, GBWI-54301, GBWI-71373, GBWI-66408, GBWI-54300, GBWI-85940, GBWI-58588, GBWI-66475, GBWI-51482, GBWI-72035, GBWI-49412, GBWI-61876, GBWI-80577, GBWI-72034, GBWI-69591, GBWI-53717
